Photosynthesis > photophosphorylation > photosystem I > assembly and maintenance > assembly factor (PPD1)
Tripterygium wilfordii, MapMan bin assignment (PLAZA 5.0)

Identifier: 1.1.4.3.2
Parent bin: Photosynthesis > photophosphorylation > photosystem I > assembly and maintenance

Genes assigned to this bin (1):
- TWI12G0784
